Acetoin degradation in Mariprofundus micogutta

Class: Ketone degradation. Proteins placed by automatic annotation (unreviewed entries).

Other members. Genes: MMIC_P0618 (A0A1L8CL73)
